Pathway: D-Amino acid metabolism - Streptomyces bathyalis
KEGG pathway sbat00470
Organism: Streptomyces bathyalis (Prokaryotes > Bacteria > Actinomycetota > Streptomyces)
Genes are placed on KEGG's reference pathway by orthology. The organism may not use every step.
Class: Metabolism > Metabolism of other amino acids

Reactions:
cis-4-Hydroxy-D-proline => 1-Pyrroline-4-hydroxy-2-carboxylate. cis-4-Hydroxy-D-proline + Oxygen <=> 1-Pyrroline-4-hydroxy-2-carboxylate + Hydrogen peroxide (R04221, EC 1.4.3.3). Catalysed by D-amino-acid oxidase: G4Z16_03600.
D-Arginine => D-Ornithine. D-Arginine + H2O <=> D-Ornithine + Urea (R02458, EC 3.5.3.10). Catalysed by guanidinobutyrase / D-arginase: speB (G4Z16_22535).
D-Ornithine => 5-Amino-2-oxopentanoic acid. D-Ornithine + H2O + Oxygen <=> 5-Amino-2-oxopentanoic acid + Ammonia + Hydrogen peroxide (R02457, EC 1.4.3.3). Catalysed by D-amino-acid oxidase: G4Z16_03600.
D-Arginine => 5-Guanidino-2-oxopentanoate. D-Arginine + H2O + Oxygen <=> 5-Guanidino-2-oxopentanoate + Ammonia + Hydrogen peroxide (R02923, EC 1.4.3.3). Catalysed by D-amino-acid oxidase: G4Z16_03600.
L-Alanine <=> D-Alanine (R00401, EC 5.1.1.1). Catalysed by alanine racemase: alr (G4Z16_11905), alr (G4Z16_20480).
D-Alanine => D-Alanyl-D-alanine. ATP + 2 D-Alanine <=> ADP + Orthophosphate + D-Alanyl-D-alanine (R01150, EC 6.3.2.4). Catalysed by D-alanine-D-alanine ligase: G4Z16_08090.
D-Glutamine => D-Glutamate. D-Glutamine + H2O <=> D-Glutamate + Ammonia (R01579, EC 3.5.1.2). Catalysed by phosphoribosylformylglycinamidine synthase subunit PurQ / glutaminase: purQ (G4Z16_17725).
D-Glutamate => UDP-N-acetylmuramoyl-L-alanyl-D-glutamate. ATP + UDP-N-acetylmuramoyl-L-alanine + D-Glutamate <=> ADP + Orthophosphate + UDP-N-acetylmuramoyl-L-alanyl-D-glutamate (R02783, EC 6.3.2.9). Catalysed by UDP-N-acetylmuramoylalanine--D-glutamate ligase: G4Z16_26225.
L-Glutamate <=> D-Glutamate (R00260, EC 5.1.1.3). Catalysed by glutamate racemase: G4Z16_30410.
D-Phenylalanine => Phenylpyruvate. D-Phenylalanine + H2O + Quinone <=> Phenylpyruvate + Ammonia + Hydroquinone (R01374, EC 1.4.5.1). Catalysed by D-amino-acid dehydrogenase: G4Z16_17920.
D-Proline => 1-Pyrroline-2-carboxylate. D-Proline + Oxygen <=> 1-Pyrroline-2-carboxylate + Hydrogen peroxide (R02894, EC 1.4.3.3). Catalysed by D-amino-acid oxidase: G4Z16_03600.
LL-2,6-Diaminoheptanedioate <=> meso-2,6-Diaminoheptanedioate (R02735, EC 5.1.1.7). Catalysed by diaminopimelate epimerase: G4Z16_07030.
meso-2,6-Diaminoheptanedioate => L-Lysine. meso-2,6-Diaminoheptanedioate <=> L-Lysine + CO2 (R00451, EC 4.1.1.20). Catalysed by diaminopimelate decarboxylase: lysA (G4Z16_09215), G4Z16_21310.
